One subsystem of phaeogem Hapterophycus canaliculatus MALE, a genome-scale metabolic model of Hapterophycus canaliculatus: 6 reactions and 17 genes.

- ATP + pyridoxine → H+ + ADP + pyridoxine 5'-phosphate in the cytosol. ATP:pyridoxal 5'-phosphotransferase, encoded by (H_canaliculatus_M_contigs40252_1_1 and H_canaliculatus_M_contigs36873_1_1 and H_canaliculatus_M_contigs46893_1_1) or (H_canaliculatus_M_contigs46893_1_1) or (H_canaliculatus_M_contigs40252_1_1 and H_canaliculatus_M_contigs36873_1_1).
- dioxygen + pyridoxine 5'-phosphate → hydrogen peroxide + pyridoxal 5'-phosphate in the cytosol. Pyridoxine 5-phosphate:oxygen oxidoreductase (deaminating), encoded by (H_canaliculatus_M_contigs2074_1_1) or (H_canaliculatus_M_contigs4462_1_1) or (H_canaliculatus_M_contigs5866_1_1) or (H_canaliculatus_M_contigs1142_3_1) or (H_canaliculatus_M_contigs11150_1_1) or (H_canaliculatus_M_contigs42375_1_1 and H_canaliculatus_M_contigs1142_3_1) or (H_canaliculatus_M_contigs42375_1_1) or (H_canaliculatus_M_contigs42375_1_1 and H_canaliculatus_M_contigs1142_3_1 and H_canaliculatus_M_contigs4462_1_1) or (H_canaliculatus_M_contigs967_2_1).
- ATP + pyridoxamine → H+ + ADP + pyridoxamine 5'-phosphate in the cytosol. ATP:pyridoxal 5'-phosphotransferase, encoded by (H_canaliculatus_M_contigs40252_1_1 and H_canaliculatus_M_contigs36873_1_1 and H_canaliculatus_M_contigs46893_1_1) or (H_canaliculatus_M_contigs46893_1_1) or (H_canaliculatus_M_contigs40252_1_1 and H_canaliculatus_M_contigs36873_1_1).
- dioxygen + H2O + pyridoxamine 5'-phosphate → pyridoxal 5'-phosphate + ammonium + hydrogen peroxide in the cytosol. Pyridoxamine-5'-phosphate:oxygen oxidoreductase (deaminating), encoded by (H_canaliculatus_M_contigs11150_1_1) or (H_canaliculatus_M_contigs4462_1_1) or (H_canaliculatus_M_contigs5866_1_1) or (H_canaliculatus_M_contigs2074_1_1) or (H_canaliculatus_M_contigs1142_3_1) or (H_canaliculatus_M_contigs42375_1_1 and H_canaliculatus_M_contigs1142_3_1) or (H_canaliculatus_M_contigs42375_1_1 and H_canaliculatus_M_contigs1142_3_1 and H_canaliculatus_M_contigs4462_1_1) or (H_canaliculatus_M_contigs42375_1_1) or (H_canaliculatus_M_contigs967_2_1).
- NADP+ + pyridoxine ⇌ H+ + NADPH + pyridoxal in the cytosol. Pyridoxine:NADP+ 4-oxidoreductase, encoded by (H_canaliculatus_M_contigs23914_1_3) or (H_canaliculatus_M_contigs46460_1_2) or (H_canaliculatus_M_contigs10343_2_1 and H_canaliculatus_M_contigs23914_1_3) or (H_canaliculatus_M_contigs58145_1_1 and H_canaliculatus_M_contigs61518_1_1 and H_canaliculatus_M_contigs64372_1_1) or (H_canaliculatus_M_contigs23914_1_3 and H_canaliculatus_M_contigs64372_1_1 and H_canaliculatus_M_contigs10343_2_1 and H_canaliculatus_M_contigs58145_1_1 and H_canaliculatus_M_contigs61518_1_1) or (H_canaliculatus_M_contigs33024_1_1 and H_canaliculatus_M_contigs46460_1_2) or (H_canaliculatus_M_contigs10343_2_1) or (H_canaliculatus_M_contigs33024_1_1).
- pyridoxal + ATP → pyridoxal 5'-phosphate + H+ + ADP in the cytosol. ATP:pyridoxal 5'-phosphotransferase, encoded by (H_canaliculatus_M_contigs40252_1_1 and H_canaliculatus_M_contigs36873_1_1) or (H_canaliculatus_M_contigs46893_1_1) or (H_canaliculatus_M_contigs40252_1_1 and H_canaliculatus_M_contigs36873_1_1 and H_canaliculatus_M_contigs46893_1_1).

Subsystem: pyridoxal 5'-phosphate salvage I